MapMan bin: Cell cycle organisation > mitosis and meiosis > meiotic recombination > meiotic double strand break processing > regulatory protein for RAD50 nuclear import (PHS1)
Species: Miscanthus sinensis
Database: MapMan bin assignment (PLAZA 5.0)
Identifier: 13.3.5.3.2
Parent bin: Cell cycle organisation > mitosis and meiosis > meiotic recombination > meiotic double strand break processing

Genes assigned to this bin (1):
- Misin18G141300
